One subsystem of Minicystis-rosea (paromita98/RECONSTRUCTION-OF-GENOME-SCALE-METABOLIC-MODEL), a genome-scale metabolic model of Minicystis rosea: 12 reactions and 3 genes.

- ATP + D-Fructose → H+ + ADP + D-fructose-6-phosphate in the cytosol. ATP:D-fructose 6-phosphotransferase (EC 2.7.1.4), no gene assigned.
- D-glucose-6-phosphate ⇌ D-fructose-6-phosphate in the cytosol. D-glucose-6-phosphate aldose-ketose-isomerase (EC 5.3.1.9), encoded by NZ_CP016211_1_420588_422153.
- beta-D-Glucose 6-phosphate ⇌ D-fructose-6-phosphate in the cytosol. beta-D-Glucose 6-phosphate ketol-isomerase (EC 5.3.1.9), encoded by NZ_CP016211_1_420588_422153.
- Glucose-1-phosphate ⇌ D-glucose-6-phosphate in the cytosol. alpha-D-Glucose 1-phosphate 1,6-phosphomutase (EC 5.4.2.2, 2.7.5.1), encoded by NZ_CP016211_1_10477522_10476173 or NZ_CP016211_1_7344717_7343209.
- D-glucose-6-phosphate ⇌ beta-D-Glucose 6-phosphate in the cytosol. alpha-D-Glucose 6-phosphate ketol-isomerase (EC 5.3.1.9), encoded by NZ_CP016211_1_420588_422153.
- Glucose-1-phosphate ⇌ beta-D-Glucose 6-phosphate in the cytosol. alpha-D-glucose 1,6-phosphomutase (EC 5.4.2.2, 2.7.5.1), encoded by NZ_CP016211_1_10477522_10476173 or NZ_CP016211_1_7344717_7343209.
- Ribose 1-phosphate ⇌ ribose-5-phosphate in the cytosol. D-Ribose 1,5-phosphomutase (EC 5.4.2.2, 2.7.5.1), encoded by NZ_CP016211_1_10477522_10476173 or NZ_CP016211_1_7344717_7343209.
- alpha-D-Hexose 1-phosphate ⇌ alpha-D-Hexose 6-phosphate in the cytosol. alpha-D-Hexose 1-phosphate 1,6-phosphomutase (EC 5.4.2.2, 2.7.5.1), encoded by NZ_CP016211_1_10477522_10476173 or NZ_CP016211_1_7344717_7343209.
- ATP + D-Fructose → H+ + ADP + 6-O-phosphonato-beta-D-fructofuranose in the cytosol. ATP:D-fructose 6-phosphotransferase (EC 2.7.1.4), no gene assigned.
- 6-O-phosphonato-alpha-D-glucopyranose ⇌ 6-O-phosphonato-beta-D-fructofuranose in the cytosol. alpha-D-Glucose 6-phosphate ketol-isomerase (EC 5.3.1.9), encoded by NZ_CP016211_1_420588_422153.
- Ribose 1-phosphate ⇌ alpha-D-Ribose 5-phosphate in the cytosol. D-Ribose 1,5-phosphomutase (EC 5.4.2.2, 2.7.5.1), encoded by NZ_CP016211_1_10477522_10476173 or NZ_CP016211_1_7344717_7343209.
- ATP + FRUCTOSE → H+ + ADP + 6-O-phosphonato-beta-D-fructofuranose in the cytosol. ATP:D-fructose 6-phosphotransferase (EC 2.7.1.4), no gene assigned.

Subsystem: sucrose degradation IV (sucrose phosphorylase)